Organism: Aspergillus candidus. Proteins placed by automatic annotation (unreviewed entries).

Sub-pathway: 5-amino-1-(5-phospho-D-ribosyl)imidazole from N(2)-formyl-N(1)-(5-phospho-D-ribosyl)glycinamide
Step 1 of 2: phosphoribosylformylglycinamidine synthase (EC 6.3.5.3). Genes: BDW47DRAFT_98191 (A0A2I2FNR1)
  N(2)-formyl-N(1)-(5-phospho-beta-D-ribosyl)glycinamide + L-glutamine + ATP + H2O = 2-formamido-N(1)-(5-O-phospho-beta-D-ribosyl)acetamidine + L-glutamate + ADP + phosphate + H(+) [RHEA:17129]
Step 2 of 2: phosphoribosylformylglycinamidine cyclo-ligase (EC 6.3.3.1); phosphoribosylamine--glycine ligase (EC 6.3.4.13). Genes: BDW47DRAFT_128986 (A0A2I2F1D5)
  2-formamido-N(1)-(5-O-phospho-beta-D-ribosyl)acetamidine + ATP = 5-amino-1-(5-phospho-beta-D-ribosyl)imidazole + ADP + phosphate + H(+) [RHEA:23032]
  5-phospho-beta-D-ribosylamine + glycine + ATP = N(1)-(5-phospho-beta-D-ribosyl)glycinamide + ADP + phosphate + H(+) [RHEA:17453]

Sub-pathway: 5-amino-1-(5-phospho-D-ribosyl)imidazole-4-carboxylate from 5-amino-1-(5-phospho-D-ribosyl)imidazole (carboxylase route)
Step 1 of 1: phosphoribosylaminoimidazole carboxylase (EC 4.1.1.21). Genes: BDW47DRAFT_19788 (A0A2I2FDQ9)
  5-amino-1-(5-phospho-D-ribosyl)imidazole-4-carboxylate + H(+) = 5-amino-1-(5-phospho-beta-D-ribosyl)imidazole + CO2 [RHEA:10792]

Sub-pathway: 5-amino-1-(5-phospho-D-ribosyl)imidazole-4-carboxamide from 5-amino-1-(5-phospho-D-ribosyl)imidazole-4-carboxylate
Step 2 of 2: adenylosuccinate lyase (EC 4.3.2.2). Genes: BDW47DRAFT_116586 (A0A2I2FFX4)
  N(6)-(1,2-dicarboxyethyl)-AMP = fumarate + AMP [RHEA:16853]
  (2S)-2-[5-amino-1-(5-phospho-beta-D-ribosyl)imidazole-4-carboxamido]succinate = 5-amino-1-(5-phospho-beta-D-ribosyl)imidazole-4-carboxamide + fumarate [RHEA:23920]

Sub-pathway: IMP from 5-formamido-1-(5-phospho-D-ribosyl)imidazole-4-carboxamide
Step 1 of 1: IMP cyclohydrolase (EC 3.5.4.10); phosphoribosylaminoimidazolecarboxamide formyltransferase (EC 2.1.2.3). Genes: BDW47DRAFT_77797 (A0A2I2F192)
  IMP + H2O = 5-formamido-1-(5-phospho-D-ribosyl)imidazole-4-carboxamide [RHEA:18445]
  (6R)-10-formyltetrahydrofolate + 5-amino-1-(5-phospho-beta-D-ribosyl)imidazole-4-carboxamide = 5-formamido-1-(5-phospho-D-ribosyl)imidazole-4-carboxamide + (6S)-5,6,7,8-tetrahydrofolate [RHEA:22192]

Not placed at a step:
Other members. Genes: BDW47DRAFT_133255 (A0A2I2F5K1), BDW47DRAFT_130944 (A0A2I2FF82), BDW47DRAFT_115657 (A0A2I2FKE3)

Pathway: IMP biosynthesis via de novo pathway (purine metabolism) in Aspergillus candidus.
